One subsystem of Roseitalea-porphyridii (paromita98/RECONSTRUCTION-OF-GENOME-SCALE-METABOLIC-MODEL), a genome-scale metabolic model of Roseitalea porphyridii: 3 reactions and 2 genes.

1. 1-Deoxy-D-xylulose-5-phosphate pyruvate-lyase (carboxylating), EC 2.2.1.7, 4.1.3.37
   H+ + Pyruvate + Glyceraldehyde3-phosphate => CO2 + 1-deoxy-D-xylulose5-phosphate  (cytosol)
   Genes: NZ_CP036532_1_1082504_1084396

2. RXN-9787, EC 2.8.1.7
   L-Cysteine + a [ThiI sulfur-carrier protein]-L-cysteine => L-Alanine + a ThiI persulfide  (cytosol)
   Genes: NZ_CP036532_1_1983254_1982061

3. RXN-9788, EC 2.8.1.7
   2 Reducedferredoxin + a ThiI persulfide + Adenylated-ThiS-Proteins => AMP + 2 Oxidizedferredoxin + a [ThiI sulfur-carrier protein]-L-cysteine + C-terminal Gly-NH-CH(2)-C(O)SH residue  (cytosol)
   Genes: NZ_CP036532_1_1983254_1982061

Genes: NZ_CP036532_1_1082504_1084396, NZ_CP036532_1_1983254_1982061

Subsystem: THIAZOLE-SYN-GS1